Redox homeostasis > ascorbate-based redox regulation > ascorbate metabolism > L-galactose biosynthesis pathway > GDP-L-galactose phosphorylase (VTC2/5)
Spirodela polyrhiza, MapMan bin assignment (MapMan store resource 545)

Identifier: 10.5.8.1.5
Parent bin: Redox homeostasis > ascorbate-based redox regulation > ascorbate metabolism > L-galactose biosynthesis pathway

Genes assigned to this bin (2):
- spipo4g0093700
- spipo9g0046100
